EMBL GEMs Microbacterium barkeri 2011 R4: Arginine and proline metabolism
Organism: Microbacterium barkeri 2011 R4
23 reactions and 25 genes.
The model file names no subsystems; reactions are grouped by the subsystem or pathway that their identifiers have in BiGG, VMH, KEGG or MetaCyc, so a group may be only a fragment of its pathway.

1. Acetylornithine deacetylase (ACODA), EC 3.5.1.16
   N2-Acetyl-L-ornithine + H2O → Acetate + Ornithine  (cytosol)
   Genes: WP_017204590.1

2. Ornithine carbamoyltransferase (OCBT), EC 2.1.3.3
   Carbamoyl phosphate + Ornithine ⇌ L-Citrulline + H+ + Phosphate  (cytosol)
   Genes: WP_017202412.1

3. Argininosuccinate synthase (ARGSS), EC 6.3.4.5
   L-Aspartate + ATP + L-Citrulline → AMP + N(omega)-(L-Arginino)succinate + H+ + Diphosphate  (cytosol)
   Genes: WP_017201354.1

4. Argininosuccinate lyase (ARGSL), EC 4.3.2.1
   N(omega)-(L-Arginino)succinate ⇌ L-Arginine + Fumarate  (cytosol)
   Genes: WP_017201354.1 or WP_017202411.1

5. Ornithine transaminase (ORNTA), EC 2.6.1.13
   2-Oxoglutarate + Ornithine → L-Glutamate + L-Glutamate 5-semialdehyde  (cytosol)
   Genes: WP_051000928.1

6. L-glutamate 5-semialdehyde dehydratase (spontaneous) (G5SADs)
   L-Glutamate 5-semialdehyde → 1-Pyrroline-5-carboxylate + H+ + H2O  (cytosol)
   Genes: none (spontaneous)

7. Pyrroline-5-carboxylate reductase (P5CR), EC 1.5.1.2
   1-Pyrroline-5-carboxylate + 2 H+ + Nicotinamide adenine dinucleotide phosphate - reduced → Nicotinamide adenine dinucleotide phosphate + L-Proline  (cytosol)
   Genes: WP_017204616.1

8. Pyrroline-5-carboxylate reductase(nadh) (P5CRx), EC 1.5.99.8
   1-Pyrroline-5-carboxylate + 2 H+ + Nicotinamide adenine dinucleotide - reduced → Nicotinamide adenine dinucleotide + L-Proline  (cytosol)
   Genes: WP_017204616.1

9. N-acetylglutamate synthase (ACGS), EC 2.3.1.1
   Acetyl-CoA + L-Glutamate → N-Acetyl-L-glutamate + Coenzyme A + H+  (cytosol)
   Genes: WP_017202415.1 or WP_017202736.1

10. Acetylglutamate kinase (ACGK), EC 2.7.2.8
   N-Acetyl-L-glutamate + ATP → N-Acetyl-L-glutamyl 5-phosphate + ADP  (cytosol)
   Genes: WP_017202414.1

11. N-acetyl-g-glutamyl-phosphate reductase (AGPR), EC 1.2.1.38
   N-Acetyl-L-glutamate 5-semialdehyde + Nicotinamide adenine dinucleotide phosphate + Phosphate ⇌ N-Acetyl-L-glutamyl 5-phosphate + H+ + Nicotinamide adenine dinucleotide phosphate - reduced  (cytosol)
   Genes: WP_017202416.1

12. Acetylornithine transaminase (ACOTA), EC 2.6.1.11
   N2-Acetyl-L-ornithine + 2-Oxoglutarate ⇌ N-Acetyl-L-glutamate 5-semialdehyde + L-Glutamate  (cytosol)
   Genes: WP_017201489.1 or WP_017202413.1

13. N-acetylornithine deacetylase (NACODA)
   N-Acetyl-L-glutamate 5-semialdehyde + H2O → Acetate + L-Glutamate 5-semialdehyde  (cytosol)
   Genes: WP_017204590.1

14. Glutamate 5-kinase (GLU5K), EC 2.7.2.11
   ATP + L-Glutamate → ADP + L-Glutamate 5-phosphate  (cytosol)
   Genes: WP_017202368.1

15. Glutamate-5-semialdehyde dehydrogenase (G5SD), EC 1.2.1.41
   L-Glutamate 5-phosphate + H+ + Nicotinamide adenine dinucleotide phosphate - reduced → L-Glutamate 5-semialdehyde + Nicotinamide adenine dinucleotide phosphate + Phosphate  (cytosol)
   Genes: WP_017202367.1

16. Glutamate 5 semialdehyde dehydrogenase (G5SD2), EC 1.2.1.41
   L-Glutamate 5-phosphate + H+ + Nicotinamide adenine dinucleotide - reduced → L-Glutamate 5-semialdehyde + Nicotinamide adenine dinucleotide + Phosphate  (cytosol)
   Genes: WP_017202367.1

17. Aminopeptidase (pro-gly) (AMPTASEPG)
   H2O + L-Prolinylglycine → Glycine + L-Proline  (cytosol)
   Genes: WP_017202216.1

18. Carbamoyl-phosphate synthase (glutamine-hydrolysing) (CBPS), EC 6.3.5.5
   2 ATP + L-Glutamine + H2O + Bicarbonate → 2 ADP + Carbamoyl phosphate + L-Glutamate + 2 H+ + Phosphate  (cytosol)
   Genes: WP_017204381.1 or WP_017204382.1

19. Putrescine Transaminase (PTRCTA), EC 2.6.1.82
   2-Oxoglutarate + Putrescine → 4-Aminobutanal + L-Glutamate  (cytosol)

20. Aminobutyraldehyde dehydrogenase (ABUTD), EC 1.2.1.3
   4-Aminobutanal + H2O + Nicotinamide adenine dinucleotide → 4-Aminobutanoate + 2 H+ + Nicotinamide adenine dinucleotide - reduced  (cytosol)
   Genes: WP_017204107.1 or WP_017204186.1

21. 4-aminobutyrate transaminase (ABTA), EC 2.6.1.19
   4-Aminobutanoate + 2-Oxoglutarate → L-Glutamate + Succinic semialdehyde  (cytosol)
   Genes: WP_017201530.1

22. Succinate-semialdehyde dehydrogenase (NAD) (SSALx), EC 1.2.1.24
   H2O + Nicotinamide adenine dinucleotide + Succinic semialdehyde → 2 H+ + Nicotinamide adenine dinucleotide - reduced + Succinate  (cytosol)
   Genes: WP_017201957.1 or WP_017201958.1 or WP_083513075.1

23. Succinate-semialdehyde dehydrogenase (NADP) (SSALy), EC 1.2.1.79
   H2O + Nicotinamide adenine dinucleotide phosphate + Succinic semialdehyde → 2 H+ + Nicotinamide adenine dinucleotide phosphate - reduced + Succinate  (cytosol)
   Genes: WP_017201958.1 or WP_017202769.1 or WP_026049661.1 or WP_083513075.1